A KEGG organism pathway
Organism: Ideonella dechloratans (Prokaryotes > Bacteria > Betaproteobacteria > Ideonella)
The steps and any description are KEGG's general ones. This genome's genes are matched to them by orthology.

[Reaction sequence 1]
1. D-Fructose 6-phosphate <=> D-Mannose 6-phosphate. D-Mannose 6-phosphate <=> D-Fructose 6-phosphate (R00772, EC 5.3.1.8). Catalysed by mannose-1-phosphate guanylyltransferase / mannose-6-phosphate isomerase: LRM40_02120.
2. D-Mannose 6-phosphate <=> D-Mannose 1-phosphate (R01818, EC 5.4.2.8). Catalysed by phosphomannomutase: LRM40_08165.
3. D-Mannose 1-phosphate => GDP-mannose. GTP + D-Mannose 1-phosphate <=> Diphosphate + GDP-mannose (R00885, EC 2.7.7.13). Catalysed by mannose-1-phosphate guanylyltransferase / mannose-6-phosphate isomerase: LRM40_02120.

[Reaction sequence 2]
1. GDP-mannose => GDP-4-dehydro-6-deoxy-D-mannose. GDP-mannose <=> GDP-4-dehydro-6-deoxy-D-mannose + H2O (R00888, EC 4.2.1.47). Catalysed by GDPmannose 4,6-dehydratase: gmd (LRM40_01370), gmd (LRM40_05375).
2. GDP-4-dehydro-6-deoxy-D-mannose => GDP-L-fucose. GDP-L-fucose + NADP+ <=> GDP-4-dehydro-6-deoxy-D-mannose + NADPH + H+ (R05692, EC 1.1.1.271). Catalysed by GDP-L-fucose synthase: LRM40_05370.

[Further reactions]
  D-Fructose => D-Fructose 6-phosphate. ATP + D-Fructose <=> ADP + D-Fructose 6-phosphate (R00760, EC 2.7.1.4). Catalysed by fructokinase: LRM40_15190.
  D-Fructose 6-phosphate => D-Fructose 1,6-bisphosphate. ATP + D-Fructose 6-phosphate <=> ADP + D-Fructose 1,6-bisphosphate (R00756, EC 2.7.1.11). Catalysed by ATP-dependent phosphofructokinase / diphosphate-dependent phosphofructokinase: LRM40_08920.
  D-Fructose 1,6-bisphosphate => D-Fructose 6-phosphate. D-Fructose 1,6-bisphosphate + H2O <=> D-Fructose 6-phosphate + Orthophosphate (R00762, EC 3.1.3.11). Catalysed by fructose-1,6-bisphosphatase I / sedoheptulose-1,7-bisphosphatase: LRM40_00265; fructose-1,6-bisphosphatase I: LRM40_07375.
  D-Fructose 6-phosphate <=> D-Fructose 1,6-bisphosphate. Diphosphate + D-Fructose 6-phosphate <=> Orthophosphate + D-Fructose 1,6-bisphosphate (R00764, EC 2.7.1.90). Catalysed by ATP-dependent phosphofructokinase / diphosphate-dependent phosphofructokinase: LRM40_08920.
  D-Fructose 1,6-bisphosphate <=> D-Glyceraldehyde 3-phosphate. D-Fructose 1,6-bisphosphate <=> Glycerone phosphate + D-Glyceraldehyde 3-phosphate (R01068, EC 4.1.2.13). Catalysed by fructose-bisphosphate aldolase, class II: fba (LRM40_00235), fba (LRM40_15165).
  D-Glyceraldehyde 3-phosphate <=> Glycerone phosphate (R01015, EC 5.3.1.1). Catalysed by triosephosphate isomerase (TIM): tpiA (LRM40_10295).
  D-Fructose 1-phosphate <=> Glycerone phosphate + D-Glyceraldehyde (R02568, EC 4.1.2.13). Catalysed by fructose-bisphosphate aldolase, class II: fba.
  D-Fructose 1-phosphate => D-Fructose 1,6-bisphosphate. ATP + D-Fructose 1-phosphate <=> ADP + D-Fructose 1,6-bisphosphate (R13203, EC 2.7.1.56). Catalysed by 1-phosphofructokinase: LRM40_03460.
  D-Fructose => D-Fructose 1-phosphate. Protein N(pi)-phospho-L-histidine + D-Fructose <=> Protein histidine + D-Fructose 1-phosphate (R03232, EC 2.7.1.202). Catalysed by fructose PTS system EIIBC or EIIC component: LRM40_03455.
  D-Mannose => D-Mannose 6-phosphate. Protein N(pi)-phospho-L-histidine + D-Mannose <=> Protein histidine + D-Mannose 6-phosphate (R02630, EC 2.7.1.191). Catalysed by mannose PTS system EIIA component: LRM40_02675.

[Compounds on the reference map, across all species]
D-Fructose 6-phosphate; D-Fructose; GDP-mannose; Glycerone phosphate; D-Glyceraldehyde 3-phosphate; D-Mannose; (S)-Lactate; L-Sorbose; alpha-D-Glucose; D-Mannose 6-phosphate; GDP-L-fucose; D-Fructose 1,6-bisphosphate; Mannitol; (S)-Lactaldehyde; Mannan; L-Rhamnose; D-Glyceraldehyde; D-Mannose 1-phosphate; D-Mannitol 1-phosphate; beta-D-Fructose 2,6-bisphosphate; D-Sorbitol; L-Rhamnulose; GDP-D-mannuronate; L-Fucose; D-Fructose 1-phosphate; Sorbitol 6-phosphate; L-Fuculose 1-phosphate; L-Rhamnulose 1-phosphate; GDP-4-dehydro-6-deoxy-D-mannose; Fructan; D-Allose; L-Fuconate; L-Fuculose; (Alginate)n; L-Rhamnonate; L-Rhamnofuranose; 1,4-beta-D-Mannan; Sorbose 1-phosphate; D-Allose 6-phosphate; GDP-6-deoxy-D-talose; L-Fucose 1-phosphate; L-Rhamnono-1,4-lactone; GDP-6-deoxy-D-mannose; beta-D-Fructose 2-phosphate; 2-Dehydro-3-deoxy-L-fuconate; 2-Dehydro-3-deoxy-L-rhamnonate; (beta-D-Mannuronate)n; Oligouronide with 4-deoxy-alpha-L-erythro-hex-4-enopyranuronosyl group; ADP-mannose; 2-(alpha-D-Mannosyl)-3-phosphoglycerate; 2-O-(alpha-D-Mannosyl)-D-glycerate; L-Fucono-1,5-lactone; D-Allulose 6-phosphate; 2,4-Diketo-3-deoxy-L-fuconate; beta-L-Fucopyranose

This pathway is Fructose and mannose metabolism - Ideonella dechloratans.
KEGG pathway idc00051
Class: Metabolism > Carbohydrate metabolism

[Modules complete in this genome]
  GDP-L-Fuc biosynthesis, GDP-Man => GDP-L-Fuc (M01016)
  GDP-Man biosynthesis, Fru-6P => GDP-Man (M01000)

[Related pathways]
  Glycolysis / Gluconeogenesis; Galactose metabolism; Ascorbate and aldarate metabolism; Amino sugar and nucleotide sugar metabolism; Pyruvate metabolism
